EMBL GEMs Streptomyces thermolilacinus SPC6: Glycine and Serine Metabolism
Organism: Streptomyces thermolilacinus SPC6
10 reactions and 14 genes.
The model file names no subsystems; reactions are grouped by the subsystem or pathway that their identifiers have in BiGG, VMH, KEGG or MetaCyc, so a group may be only a fragment of its pathway.

- Nicotinamide adenine dinucleotide phosphate + D-Serine <-> 2-Aminomalonate semialdehyde + H+ + Nicotinamide adenine dinucleotide phosphate - reduced in the cytosol. D-serine dehydrogenase, encoded by WP_023587169.1.
- Nicotinamide adenine dinucleotide phosphate + L-Serine <-> 2-Aminomalonate semialdehyde + H+ + Nicotinamide adenine dinucleotide phosphate - reduced in the cytosol. L-serine dehydrogenase (EC 1.1.1.276), encoded by WP_023587169.1.
- ATP + (R)-Glycerate -> D-Glycerate 2-phosphate + ADP + H+ in the cytosol. Glycerate kinase (EC 2.7.1.31), encoded by WP_028964713.1.
- 3-Phospho-D-glycerate + Nicotinamide adenine dinucleotide -> 3-Phosphohydroxypyruvate + H+ + Nicotinamide adenine dinucleotide - reduced in the cytosol. Phosphoglycerate dehydrogenase (EC 1.1.1.95), encoded by WP_023586408.1.
- 3-Phosphohydroxypyruvate + L-Glutamate -> 2-Oxoglutarate + O-Phospho-L-serine in the cytosol. Phosphoserine transaminase (EC 2.6.1.52), encoded by WP_023588030.1.
- H2O + O-Phospho-L-serine -> Phosphate + L-Serine in the cytosol. Phosphoserine phosphatase (L-serine) (EC 3.1.3.3), encoded by WP_023587201.1 or WP_028964414.1.
- L-Serine + 5,6,7,8-Tetrahydrofolate <-> Glycine + H2O + 5,10-Methylenetetrahydrofolate in the cytosol. Glycine hydroxymethyltransferase, reversible (EC 2.1.2.1), encoded by WP_023586449.1 or WP_023586915.1 or WP_051203684.1.
- Acetyl-CoA + Glycine <-> L-2-Amino-3-oxobutanoate + Coenzyme A in the cytosol. Glycine C-acetyltransferase (EC 2.3.1.37), encoded by WP_023586089.1 or WP_023590836.1.
- L-Serine -> Ammonium + Pyruvate in the cytosol. L-serine deaminase (EC 4.3.1.19), encoded by WP_023586450.1 or WP_023586817.1.
- Nicotinamide adenine dinucleotide + L-Threonine -> L-2-Amino-3-oxobutanoate + H+ + Nicotinamide adenine dinucleotide - reduced in the cytosol. L-threonine dehydrogenase (EC 1.1.1.103), encoded by WP_023590837.1.